# Pantothenate and CoA biosynthesis - Mycteria americana (wood stork)
KEGG pathway mame00770
Organism: Mycteria americana (wood stork) (Eukaryotes > Animals > Birds > other Neoaves)
Derived from the reference map by orthology, which does not show that the pathway is active here.
Only part of this genome's gene assignments is listed here.
Class: Metabolism > Metabolism of cofactors and vitamins

## Coenzyme A biosynthesis, pantothenate => CoA (module M00120, complete in this genome)
(1) Pantothenate => D-4'-Phosphopantothenate. ATP + Pantothenate <=> ADP + D-4'-Phosphopantothenate (R03018, EC 2.7.1.33). Catalysed by type II pantothenate kinase: PANK2 (142408836), PANK1 (142411266), PANK3 (142413625).
(2) D-4'-Phosphopantothenate => (R)-4'-Phosphopantothenoyl-L-cysteine. ATP + D-4'-Phosphopantothenate + L-Cysteine <=> AMP + Diphosphate + (R)-4'-Phosphopantothenoyl-L-cysteine (R04230, EC 6.3.2.51). Catalysed by phosphopantothenate---cysteine ligase (ATP): PPCS (142418586).
(3) (R)-4'-Phosphopantothenoyl-L-cysteine => Pantetheine 4'-phosphate. (R)-4'-Phosphopantothenoyl-L-cysteine <=> Pantetheine 4'-phosphate + CO2 (R03269, EC 4.1.1.36). Catalysed by phosphopantothenoylcysteine decarboxylase: PPCDC (142411575).
(4) Pantetheine 4'-phosphate <=> Dephospho-CoA. ATP + Pantetheine 4'-phosphate <=> Diphosphate + Dephospho-CoA (R03035, EC 2.7.7.3). Catalysed by phosphopantetheine adenylyltransferase / dephospho-CoA kinase: COASY (142419745).
(5) Dephospho-CoA => CoA. ATP + Dephospho-CoA <=> ADP + CoA (R00130, EC 2.7.1.24). Catalysed by phosphopantetheine adenylyltransferase / dephospho-CoA kinase: COASY.

## Pyrimidine degradation, uracil => beta-alanine, thymine => 3-aminoisobutanoate (module M00046, complete in this genome)
(1) Uracil <=> 5,6-Dihydrouracil. 5,6-Dihydrouracil + NADP+ <=> Uracil + NADPH + H+ (R00978, EC 1.3.1.2). Catalysed by dihydropyrimidine dehydrogenase (NADP+): DPYD (142412678).
(2) 5,6-Dihydrouracil => 3-Ureidopropionate. 5,6-Dihydrouracil + H2O <=> 3-Ureidopropionate (R02269, EC 3.5.2.2). Catalysed by dihydropyrimidinase: DPYS (142406822).
(3) 3-Ureidopropionate => beta-Alanine. 3-Ureidopropionate + H2O <=> beta-Alanine + CO2 + Ammonia (R00905, EC 3.5.1.6). Catalysed by beta-ureidopropionase: UPB1 (142416495).
(4) New starting compound: Thymine => (R)-5,6-Dihydrothymine. (R)-5,6-Dihydrothymine + NADP+ <=> Thymine + NADPH + H+ (R01415, EC 1.3.1.2). Catalysed by dihydropyrimidine dehydrogenase (NADP+): DPYD.
(5) (R)-5,6-Dihydrothymine => (R)-3-Ureidoisobutyrate. (R)-5,6-Dihydrothymine + H2O <=> (R)-3-Ureidoisobutyrate (R03055, EC 3.5.2.2). Catalysed by dihydropyrimidinase: DPYS.
(6) (R)-3-Ureidoisobutyrate => (R)-3-Amino-2-methylpropanoate. (R)-3-Ureidoisobutyrate + H2O <=> (R)-3-Amino-2-methylpropanoate + CO2 + Ammonia (R04666, EC 3.5.1.6). Catalysed by beta-ureidopropionase: UPB1.

## Further reactions
- L-Valine <=> 3-Methyl-2-oxobutanoic acid. L-Valine + 2-Oxoglutarate <=> 3-Methyl-2-oxobutanoic acid + L-Glutamate (R01214, EC 2.6.1.42). Catalysed by branched-chain amino acid aminotransferase: BCAT1 (142411675).
- 3-Aminopropanal => beta-Alanine. 3-Aminopropanal + NAD+ + H2O <=> beta-Alanine + NADH + H+ (R00904, EC 1.2.1.3). Catalysed by aldehyde dehydrogenase (NAD+): ALDH16A1 (142403233), ALDH2 (142416479), 142417284.
- Pantetheine 4'-phosphate <=> Dephospho-CoA. Dephospho-CoA + H2O <=> Pantetheine 4'-phosphate + AMP (R03036, EC 3.6.1.9). Catalysed by ectonucleotide pyrophosphatase/phosphodiesterase family member 1/3: ENPP3 (142408352), ENPP1 (142408353).
- CoA + Apo-[acyl-carrier protein] => Acyl-carrier protein + Adenosine 3',5'-bisphosphate. CoA + Apo-[acyl-carrier protein] <=> Adenosine 3',5'-bisphosphate + Acyl-carrier protein (R01625, EC 2.7.8.-). Catalysed by 4'-phosphopantetheinyl transferase: AASDHPPT (142404339).
- Pantetheine => Pantetheine 4'-phosphate. ATP + Pantetheine <=> ADP + Pantetheine 4'-phosphate (R02971, EC 2.7.1.33). Catalysed by type II pantothenate kinase: PANK2, PANK1, PANK3.
- N-((R)-Pantothenoyl)-L-cysteine => (R)-4'-Phosphopantothenoyl-L-cysteine. ATP + N-((R)-Pantothenoyl)-L-cysteine <=> ADP + (R)-4'-Phosphopantothenoyl-L-cysteine (R04391, EC 2.7.1.33). Catalysed by type II pantothenate kinase: PANK2, PANK1, PANK3.

## Modules complete in this genome
- Pyrimidine degradation, uracil => beta-alanine, thymine => 3-aminoisobutanoate (M00046)
- Coenzyme A biosynthesis, pantothenate => CoA (M00120)
